MapMan bin: Chromatin organisation > DNA methylation > ROS1-mediated DNA demethylation > ROS1-recruitment complex
Species: Citrus clementina
Database: MapMan bin assignment (PLAZA 5.0)
Identifier: 12.5.3.2
Parent bin: Chromatin organisation > DNA methylation > ROS1-mediated DNA demethylation
Child terms with annotated genes: Chromatin organisation > DNA methylation > ROS1-mediated DNA demethylation > ROS1-recruitment complex > methylation reader component MBD7 (1); Chromatin organisation > DNA methylation > ROS1-mediated DNA demethylation > ROS1-recruitment complex > component IDM1 (1); Chromatin organisation > DNA methylation > ROS1-mediated DNA demethylation > ROS1-recruitment complex > component IDM2/IDM3 (1); Chromatin organisation > DNA methylation > ROS1-mediated DNA demethylation > ROS1-recruitment complex > transposon-derived factor HDP1 (2); Chromatin organisation > DNA methylation > ROS1-mediated DNA demethylation > ROS1-recruitment complex > transposon-derived factor HDP2 (1)

Chromatin organisation > DNA methylation > ROS1-mediated DNA demethylation > ROS1-recruitment complex > methylation reader component MBD7 (1):
LOC18034044

Chromatin organisation > DNA methylation > ROS1-mediated DNA demethylation > ROS1-recruitment complex > component IDM1 (1):
LOC18047068

Chromatin organisation > DNA methylation > ROS1-mediated DNA demethylation > ROS1-recruitment complex > component IDM2/IDM3 (1):
LOC18042426

Chromatin organisation > DNA methylation > ROS1-mediated DNA demethylation > ROS1-recruitment complex > transposon-derived factor HDP1 (2):
- LOC18054909 (uncharacterized LOC18054909)
- LOC18054913 (uncharacterized LOC18054913)

Chromatin organisation > DNA methylation > ROS1-mediated DNA demethylation > ROS1-recruitment complex > transposon-derived factor HDP2 (1):
LOC18056012
